(S)-allantoin degradation in Rhodococcus wratislaviensis NBRC 100605

Class: Nitrogen metabolism. Proteins placed by automatic annotation (unreviewed entries).

Sub-pathway: (S)-ureidoglycolate from allantoate (aminidohydrolase route)
Step 1 of 1: allantoicase (EC 3.5.3.4). Genes: alc (RW1_001_02210, X0QUH8)
  allantoate + H2O = (S)-ureidoglycolate + urea [RHEA:11016]
